L-glutamate biosynthesis V

Organism: Arabidopsis lyrata
Source: AlyrataCyc enzyme list, placed on PMN pathways by enzyme name (computationally predicted pathway/genome database)

Reactions in order:
1. 2 L-glutamate + 2 oxidized ferredoxin [iron-sulfur] cluster <=> 2-oxoglutarate + L-glutamine + 2 reduced ferredoxin [iron-sulfur] cluster + 2 H+ (EC 1.4.7.1; GLUTAMATE-SYNTHASE-FERREDOXIN-RXN)
   enzyme: glutamate dehydrogenase (ferredoxin), encoded by AL6G13760, AL6G50800, AL6G25120, AL4G39190

Genes (4): AL6G13760, AL6G50800, AL6G25120, AL4G39190

Identifier: PWY-4341
Pathway class: L-glutamate Biosynthesis
Evidence in the reference record: computational

Summary (from the reference record of this pathway):
Glutamate synthase (glutamine-oxoglutarate aminotransferase, GOGAT) is an important enzyme involved in ammonia (nitrogen) assimilation. Arabidopsis, like many other plants, has both NADH-dependent and Ferredoxin-dependent GOGAT (Fd-GOGAT). The ferredoxin-dependent GOGAT is the predominant form found in Arabidopsis. There are two genes in Arabidopsis encoding Fd-GOGAT. GLU1 is primarily expressed in the leaves and its expression is induced by light and sucrose, whereas GLU2 is preferentially expressed in roots. GLU1 plays a major role in assimilating the large amount of ammonia released from photorespiration and is also involved in primary nitrogen assimilation in leaves. GLU2 may be involved in primary nitrogen assimilation in roots.
